DNA replication - Duganella dendranthematis
KEGG pathway dug03030
Organism: Duganella dendranthematis (Prokaryotes > Bacteria > Betaproteobacteria > Duganella)
Projected from a reference pathway through KEGG orthologs, so not all of it need apply to this organism.
Class: Genetic Information Processing > Replication and repair

Genes
- dnaQ (HH213_24740): DNA polymerase III subunit epsilon [K02342; EC 2.7.7.7]
- HH213_25025: 3'-5' exonuclease [K02342; EC 2.7.7.7]
- dnaE (HH213_05895): DNA polymerase III subunit alpha [K02337; EC 2.7.7.7]
- dnaX (HH213_20430): DNA polymerase III subunit gamma/tau [K02343; EC 2.7.7.7]
- HH213_25470: DNA polymerase III subunit delta' [K02341; EC 2.7.7.7]
- HH213_08705: DNA polymerase III subunit delta [K02340; EC 2.7.7.7]
- HH213_04990: DNA polymerase III subunit chi [K02339; EC 2.7.7.7]
- HH213_09475: DNA polymerase III subunit beta [K02338; EC 2.7.7.7]
- HH213_03100: replicative DNA helicase [K02314; EC 5.6.2.3]
- HH213_06125: DNA primase [K02316; EC 2.7.7.101]
- ssb (HH213_09930): single-stranded DNA-binding protein [K03111]
- HH213_17275: single-strand-binding protein/primosomal replication protein n [K03111]
- HH213_23520: ribonuclease HI family protein [K03469; EC 3.1.26.4]
- rnhA (HH213_24735): ribonuclease HI [K03469; EC 3.1.26.4]
- rnhB (HH213_27305): ribonuclease HII [K03470; EC 3.1.26.4]
- polA (HH213_15835): DNA polymerase I [K02335; EC 2.7.7.7]
- ligA (HH213_27510): NAD-dependent DNA ligase LigA [K01972; EC 6.5.1.2]
